Organism: Glycine max
Source: MapMan bin assignment (PLAZA 5.0)

Genes assigned to this bin (2):
- LOC100812921 (bystin)
- LOC100812699 (bystin)

MapMan bin: Protein biosynthesis > ribosome biogenesis > small ribosomal subunit (SSU) > SSU processome > pre-40S ribosomal subunit nuclear assembly > assembly factor (ENP1)
Identifier: 17.1.3.2.1.5
Parent bin: Protein biosynthesis > ribosome biogenesis > small ribosomal subunit (SSU) > SSU processome > pre-40S ribosomal subunit nuclear assembly
